RNA processing > pre-mRNA splicing > intron-lariat-RNA degrading
Micromonas commoda, MapMan bin assignment (PLAZA 5.0)

Identifier: 16.2.8
Parent bin: RNA processing > pre-mRNA splicing
Child terms with annotated genes: RNA processing > pre-mRNA splicing > intron-lariat-RNA degrading > intron-lariat-RNA degrading enzyme (DBR1) (1)

RNA processing > pre-mRNA splicing > intron-lariat-RNA degrading > intron-lariat-RNA degrading enzyme (DBR1) (1):
MCO02G476
